Organism: Candidatus Moranella endobia PCVAL, genome GCF_000364725.1 (Gammaproteobacteria); 3 of 12 orthologous groups of one pathway present.

- Asd, Aspartate-semialdehyde dehydrogenase (COG0136; EC 1.2.1.11): MPC_RS00045 (WP_013975583.1, 369 aa)
- DapA, 4-hydroxy-tetrahydrodipicolinate synthase (COG0329; EC 4.3.3.7): MPC_RS01690 (WP_013975456.1, 292 aa)
- DapB, 4-hydroxy-tetrahydrodipicolinate reductase (COG0289; EC 1.17.1.8): MPC_RS01900 (WP_015580543.1, 275 aa)
Not found in this genome: MetL1 (COG0527), DapD (COG2171), AbgB (COG1473), DapF (COG0253), LysA (COG0019), ARO8 (COG1167), LysX (COG0189), Lys2b (COG3320), Saccharopine reductase (COG1748)

Pathway or system: Lysine biosynthesis.
